Coenzyme A biosynthesis in Deinococcus ficus

Class: Cofactor biosynthesis. Proteins placed by automatic annotation (unreviewed entries).

Sub-pathway: CoA from (R)-pantothenate
Step 1 of 5: pantothenate kinase (EC 2.7.1.33). Genes: coaX (DFI_02340, A0A221STN9)
  (R)-pantothenate + ATP = (R)-4'-phosphopantothenate + ADP + H(+) [RHEA:16373]
Step 3 of 5: phosphopantothenoylcysteine decarboxylase (EC 4.1.1.36); phosphopantothenate--cysteine ligase (CTP) (EC 6.3.2.5). Genes: coaBC (DFI_12260, A0A221SYE1)
  N-[(R)-4-phosphopantothenoyl]-L-cysteine + H(+) = (R)-4'-phosphopantetheine + CO2 [RHEA:16793]
  (R)-4'-phosphopantothenate + L-cysteine + CTP = N-[(R)-4-phosphopantothenoyl]-L-cysteine + CMP + diphosphate + H(+) [RHEA:19397]
Step 4 of 5: pantetheine-phosphate adenylyltransferase (EC 2.7.7.3). Genes: coaD (DFI_02790, A0A221STU2)
  (R)-4'-phosphopantetheine + ATP + H(+) = 3'-dephospho-CoA + diphosphate [RHEA:19801]
Step 5 of 5: dephospho-CoA kinase (EC 2.7.1.24). Genes: coaE (DFI_06390, A0A221SVM4)
  3'-dephospho-CoA + ATP = ADP + CoA + H(+) [RHEA:18245]
